# Teichoic acid biosynthesis - Leisingera sp. NJS204
KEGG pathway lej00552
Organism: Leisingera sp. NJS204 (Prokaryotes > Bacteria > Alphaproteobacteria > Leisingera)
Derived from the reference map by orthology, which does not show that the pathway is active here.
Class: Metabolism > Glycan biosynthesis and metabolism

## Reactions
  di-trans,poly-cis-Undecaprenyl diphosphate => di-trans,poly-cis-Undecaprenyl phosphate. di-trans,poly-cis-Undecaprenyl diphosphate + H2O <=> di-trans,poly-cis-Undecaprenyl phosphate + Orthophosphate (R05627, EC 3.6.1.27). Catalysed by undecaprenyl-diphosphatase: ETW24_19535.
